Aeromonas_bestiarum_S6_bc6_testmultiplegenomes (TheMEMOLab/SalmonMicrobialGenomeAtlas_SMGA): Alanine, aspartate and glutamate metabolism
Organism: Aeromonas bestiarum
20 reactions and 40 genes.
The model file names no subsystems; reactions are grouped by the subsystem or pathway that their identifiers have in BiGG, VMH, KEGG or MetaCyc, so a group may be only a fragment of its pathway.

1. Carbon dioxide ammonia ligase ADP forming carbamate phosphorylating, EC 6.3.4.16, 6.3.4.16-
   2 ATP + H2O + CO2 + Ammonium -> 3 H+ + 2 ADP + Phosphate + Carbamoyl phosphate  (cytosol)
   Genes: Aeromonas_bestiarum_S6_bc6__testmultiplegenomes.RAST.CDS.2801

2. L Alanine NAD plus oxidoreductase deaminating, EC 1.4.1.1
   H2O + NAD+ + L-Alanine <-> H+ + Pyruvate + Ammonium + NADH  (cytosol)
   Genes: Aeromonas_bestiarum_S6_bc6__testmultiplegenomes.RAST.CDS.1519 or Aeromonas_bestiarum_S6_bc6__testmultiplegenomes.RAST.CDS.3811

3. L Alanine 2 oxoglutarate aminotransferase, EC 2.6.1.2
   2-Oxoglutarate + L-Alanine <-> Pyruvate + L-Glutamate  (cytosol)
   Genes: Aeromonas_bestiarum_S6_bc6__testmultiplegenomes.RAST.CDS.873

4. L Glutamate NADP plus oxidoreductase transaminating, EC 1.4.1.13
   NADP+ + 2 L-Glutamate <-> H+ + NADPH + 2-Oxoglutarate + L-Glutamine  (cytosol)
   Genes: Aeromonas_bestiarum_S6_bc6__testmultiplegenomes.RAST.CDS.730 and (Aeromonas_bestiarum_S6_bc6__testmultiplegenomes.RAST.CDS.731 or Aeromonas_bestiarum_S6_bc6__testmultiplegenomes.RAST.CDS.3775 or Aeromonas_bestiarum_S6_bc6__testmultiplegenomes.RAST.CDS.3996 or Aeromonas_bestiarum_S6_bc6__testmultiplegenomes.RAST.CDS.3480 or Aeromonas_bestiarum_S6_bc6__testmultiplegenomes.RAST.CDS.3500 or Aeromonas_bestiarum_S6_bc6__testmultiplegenomes.RAST.CDS.2188 or Aeromonas_bestiarum_S6_bc6__testmultiplegenomes.RAST.CDS.3561 or Aeromonas_bestiarum_S6_bc6__testmultiplegenomes.RAST.CDS.3481)

5. L glutamate NAD plus oxidoreductase deaminating, EC 1.4.1.2, 1.4.1.3, 1.4.1.4
   H2O + NAD+ + L-Glutamate <-> H+ + Ammonium + NADH + 2-Oxoglutarate  (cytosol)
   Genes: Aeromonas_bestiarum_S6_bc6__testmultiplegenomes.RAST.CDS.1238

6. L Glutamate NADP plus oxidoreductase deaminating, EC 1.4.1.3, 1.4.1.4
   H2O + NADP+ + L-Glutamate <-> H+ + Ammonium + NADPH + 2-Oxoglutarate  (cytosol)
   Genes: (Aeromonas_bestiarum_S6_bc6__testmultiplegenomes.RAST.CDS.2188 or Aeromonas_bestiarum_S6_bc6__testmultiplegenomes.RAST.CDS.3481 or Aeromonas_bestiarum_S6_bc6__testmultiplegenomes.RAST.CDS.3561 or Aeromonas_bestiarum_S6_bc6__testmultiplegenomes.RAST.CDS.731 or Aeromonas_bestiarum_S6_bc6__testmultiplegenomes.RAST.CDS.3775 or Aeromonas_bestiarum_S6_bc6__testmultiplegenomes.RAST.CDS.3480 or Aeromonas_bestiarum_S6_bc6__testmultiplegenomes.RAST.CDS.3996 or Aeromonas_bestiarum_S6_bc6__testmultiplegenomes.RAST.CDS.3500) or Aeromonas_bestiarum_S6_bc6__testmultiplegenomes.RAST.CDS.730 or Aeromonas_bestiarum_S6_bc6__testmultiplegenomes.RAST.CDS.2016

7. L Aspartate 2 oxoglutarate aminotransferase, EC 2.6.1.1
   2-Oxoglutarate + L-Aspartate <-> L-Glutamate + Oxaloacetate  (cytosol)
   Genes: Aeromonas_bestiarum_S6_bc6__testmultiplegenomes.RAST.CDS.4493 or Aeromonas_bestiarum_S6_bc6__testmultiplegenomes.RAST.CDS.3015 or (Aeromonas_bestiarum_S6_bc6__testmultiplegenomes.RAST.CDS.636 or Aeromonas_bestiarum_S6_bc6__testmultiplegenomes.RAST.CDS.4381 or Aeromonas_bestiarum_S6_bc6__testmultiplegenomes.RAST.CDS.4200)

8. L Glutamate ammonia ligase ADP forming, EC 6.3.1.2
   ATP + Ammonium + L-Glutamate -> H+ + ADP + Phosphate + L-Glutamine  (cytosol)
   Genes: Aeromonas_bestiarum_S6_bc6__testmultiplegenomes.RAST.CDS.3843 or Aeromonas_bestiarum_S6_bc6__testmultiplegenomes.RAST.CDS.3472

9. L Glutamine amidohydrolase, EC 3.5.1.2, 3.5.1.38, 6.3.5.4
   H2O + L-Glutamine -> Ammonium + L-Glutamate  (cytosol)
   Genes: Aeromonas_bestiarum_S6_bc6__testmultiplegenomes.RAST.CDS.4498 or Aeromonas_bestiarum_S6_bc6__testmultiplegenomes.RAST.CDS.710 or Aeromonas_bestiarum_S6_bc6__testmultiplegenomes.RAST.CDS.2935 or Aeromonas_bestiarum_S6_bc6__testmultiplegenomes.RAST.CDS.709

10. L glutamate 1 carboxy lyase 4 aminobutanoate forming, EC 4.1.1.15
   H+ + L-Glutamate -> CO2 + 4-Aminobutanoate  (cytosol)
   Genes: Aeromonas_bestiarum_S6_bc6__testmultiplegenomes.RAST.CDS.4482

11. S 1 pyrroline 5 carboxylate NADP plus oxidoreductase, EC 1.5.1.12
   2 H2O + NADP+ + 1-Pyrroline-5-carboxylate <-> H+ + NADPH + L-Glutamate  (cytosol)
   Genes: Aeromonas_bestiarum_S6_bc6__testmultiplegenomes.RAST.CDS.2845

12. L glutamine D fructose 6 phosphate isomerase deaminating, EC 2.6.1.16
   L-Glutamine + D-Fructose 6-phosphate <-> L-Glutamate + D-Glucosamine 6-phosphate  (cytosol)
   Genes: Aeromonas_bestiarum_S6_bc6__testmultiplegenomes.RAST.CDS.3620

13. L aspartate L glutamine amido ligase AMP forming, EC 6.3.5.4
   ATP + H2O + L-Glutamine + L-Aspartate -> 2 H+ + Diphosphate + AMP + L-Glutamate + L-Asparagine  (cytosol)
   Genes: Aeromonas_bestiarum_S6_bc6__testmultiplegenomes.RAST.CDS.837 or Aeromonas_bestiarum_S6_bc6__testmultiplegenomes.RAST.CDS.838

14. L Asparagine amidohydrolase, EC 3.5.1.1, 3.5.1.38
   H2O + L-Asparagine -> Ammonium + L-Aspartate  (cytosol)
   Genes: Aeromonas_bestiarum_S6_bc6__testmultiplegenomes.RAST.CDS.4602 or Aeromonas_bestiarum_S6_bc6__testmultiplegenomes.RAST.CDS.4142

15. L Aspartic acid oxygen oxidoreductase deaminating, EC 1.4.3.16, 1.4.3.2
   H2O + O2 + L-Aspartate -> Hydrogen peroxide + Ammonium + Oxaloacetate  (cytosol)
   Genes: Aeromonas_bestiarum_S6_bc6__testmultiplegenomes.RAST.CDS.2828

16. L aspartate ammonia ligase AMP forming, EC 6.3.1.1, 6.3.5.4
   ATP + Ammonium + L-Aspartate -> 2 H+ + Diphosphate + AMP + L-Asparagine  (cytosol)
   Genes: Aeromonas_bestiarum_S6_bc6__testmultiplegenomes.RAST.CDS.3389

17. L Aspartate ammonia lyase, EC 3.5.1.38, 4.3.1.1
   L-Aspartate <-> Ammonium + Fumarate  (cytosol)
   Genes: Aeromonas_bestiarum_S6_bc6__testmultiplegenomes.RAST.CDS.2766

18. 2 Nomega L argininosuccinate arginine lyase fumarate forming, EC 4.3.2.1
   N(omega)-(L-Arginino)succinate <-> Fumarate + L-Arginine  (cytosol)
   Genes: Aeromonas_bestiarum_S6_bc6__testmultiplegenomes.RAST.CDS.3044

19. L Citrulline L aspartate ligase AMP forming, EC 6.3.4.5
   ATP + L-Aspartate + L-Citrulline -> 2 H+ + Diphosphate + AMP + N(omega)-(L-Arginino)succinate  (cytosol)
   Genes: Aeromonas_bestiarum_S6_bc6__testmultiplegenomes.RAST.CDS.3045

20. Succinate semialdehyde NADP plus oxidoreductase, EC 1.2.1.16, 1.2.1.79
   H2O + NADP+ + Succinic semialdehyde -> 2 H+ + NADPH + Succinate  (cytosol)
   Genes: Aeromonas_bestiarum_S6_bc6__testmultiplegenomes.RAST.CDS.2246 or Aeromonas_bestiarum_S6_bc6__testmultiplegenomes.RAST.CDS.2245

Genes: Aeromonas_bestiarum_S6_bc6__testmultiplegenomes.RAST.CDS.730, Aeromonas_bestiarum_S6_bc6__testmultiplegenomes.RAST.CDS.731, Aeromonas_bestiarum_S6_bc6__testmultiplegenomes.RAST.CDS.3775, Aeromonas_bestiarum_S6_bc6__testmultiplegenomes.RAST.CDS.3996, Aeromonas_bestiarum_S6_bc6__testmultiplegenomes.RAST.CDS.3480, Aeromonas_bestiarum_S6_bc6__testmultiplegenomes.RAST.CDS.3500, Aeromonas_bestiarum_S6_bc6__testmultiplegenomes.RAST.CDS.2188, Aeromonas_bestiarum_S6_bc6__testmultiplegenomes.RAST.CDS.3561, Aeromonas_bestiarum_S6_bc6__testmultiplegenomes.RAST.CDS.3481, Aeromonas_bestiarum_S6_bc6__testmultiplegenomes.RAST.CDS.2801, Aeromonas_bestiarum_S6_bc6__testmultiplegenomes.RAST.CDS.1238, Aeromonas_bestiarum_S6_bc6__testmultiplegenomes.RAST.CDS.2016, Aeromonas_bestiarum_S6_bc6__testmultiplegenomes.RAST.CDS.3843, Aeromonas_bestiarum_S6_bc6__testmultiplegenomes.RAST.CDS.3472, Aeromonas_bestiarum_S6_bc6__testmultiplegenomes.RAST.CDS.4498, Aeromonas_bestiarum_S6_bc6__testmultiplegenomes.RAST.CDS.710, Aeromonas_bestiarum_S6_bc6__testmultiplegenomes.RAST.CDS.2935, Aeromonas_bestiarum_S6_bc6__testmultiplegenomes.RAST.CDS.709, Aeromonas_bestiarum_S6_bc6__testmultiplegenomes.RAST.CDS.873, Aeromonas_bestiarum_S6_bc6__testmultiplegenomes.RAST.CDS.4482, Aeromonas_bestiarum_S6_bc6__testmultiplegenomes.RAST.CDS.4493, Aeromonas_bestiarum_S6_bc6__testmultiplegenomes.RAST.CDS.3015, Aeromonas_bestiarum_S6_bc6__testmultiplegenomes.RAST.CDS.636, Aeromonas_bestiarum_S6_bc6__testmultiplegenomes.RAST.CDS.4381, Aeromonas_bestiarum_S6_bc6__testmultiplegenomes.RAST.CDS.4200, Aeromonas_bestiarum_S6_bc6__testmultiplegenomes.RAST.CDS.2828, Aeromonas_bestiarum_S6_bc6__testmultiplegenomes.RAST.CDS.1519, Aeromonas_bestiarum_S6_bc6__testmultiplegenomes.RAST.CDS.3811, Aeromonas_bestiarum_S6_bc6__testmultiplegenomes.RAST.CDS.3389, Aeromonas_bestiarum_S6_bc6__testmultiplegenomes.RAST.CDS.4602, Aeromonas_bestiarum_S6_bc6__testmultiplegenomes.RAST.CDS.4142, Aeromonas_bestiarum_S6_bc6__testmultiplegenomes.RAST.CDS.2766, Aeromonas_bestiarum_S6_bc6__testmultiplegenomes.RAST.CDS.837, Aeromonas_bestiarum_S6_bc6__testmultiplegenomes.RAST.CDS.838, Aeromonas_bestiarum_S6_bc6__testmultiplegenomes.RAST.CDS.2845, Aeromonas_bestiarum_S6_bc6__testmultiplegenomes.RAST.CDS.2246, Aeromonas_bestiarum_S6_bc6__testmultiplegenomes.RAST.CDS.2245, Aeromonas_bestiarum_S6_bc6__testmultiplegenomes.RAST.CDS.3620, Aeromonas_bestiarum_S6_bc6__testmultiplegenomes.RAST.CDS.3044, Aeromonas_bestiarum_S6_bc6__testmultiplegenomes.RAST.CDS.3045